One subsystem of EMBL GEMs Rhizobium rubi NBRC 13261, a genome-scale metabolic model of Rhizobium rubi NBRC 13261: 3 reactions and 6 genes.
The model file names no subsystems; reactions are grouped by the subsystem or pathway that their identifiers have in BiGG, VMH, KEGG or MetaCyc, so a group may be only a fragment of its pathway.

- Choline + NAD+ => Betaine aldehyde + H+ + NADH in the cytosol. Choline dehydrogenase (EC 1.1.1.1), encoded by WP_045231296.1 or WP_045232394.1.
- D-Alanine + H2O + O2 => Hydrogen peroxide + Ammonium + Pyruvate in the cytosol. D amino acid oxidase (EC 1.4.3.3), encoded by WP_045231690.1.
- L-Alanine + Reduced glutathione => Cys-Gly + 5 L Glutamyl L alanine in the cytosol. G glutamyltransferase (EC 2.3.2.2), encoded by WP_045229583.1 or (WP_045230783.1 and WP_045231673.1).

Subsystem: Other Amino Acid Metabolism